Organism: Olea europaea
Source: MapMan bin assignment (PLAZA 5.0)

C-24 methyltransferase (5):
Oeu045098.1, Oeu049489.1, Oeu049488.1, Oeu029006.1, Oeu029005.1

Obtusifoliol 14-alpha demethylase (2):
Oeu011727.1, Oeu010259.1

Delta8-delta7 isomerase (5):
Oeu051508.1, Oeu018311.3, Oeu018323.1, Oeu058204.1, Oeu058206.1

C-5 desaturase (2):
Oeu016630.2, Oeu050380.1

Delta7 reductase (2):
Oeu035091.1, Oeu038371.1

Delta24 reductase (1):
Oeu008711.1

C-22 desaturase (2):
Oeu031256.1, Oeu034159.1

MapMan bin: Lipid metabolism > phytosterol biosynthesis > plant sterol pathway
Identifier: 5.5.1
Parent bin: Lipid metabolism > phytosterol biosynthesis
Child terms with annotated genes: Lipid metabolism > phytosterol biosynthesis > plant sterol pathway > sterol C-24 methyltransferase (5); Lipid metabolism > phytosterol biosynthesis > plant sterol pathway > obtusifoliol 14-alpha demethylase (2); Lipid metabolism > phytosterol biosynthesis > plant sterol pathway > sterol delta8-delta7 isomerase (5); Lipid metabolism > phytosterol biosynthesis > plant sterol pathway > delta7-sterol C-5 desaturase (2); Lipid metabolism > phytosterol biosynthesis > plant sterol pathway > sterol delta7 reductase (2); Lipid metabolism > phytosterol biosynthesis > plant sterol pathway > sterol delta24 reductase (1); Lipid metabolism > phytosterol biosynthesis > plant sterol pathway > sterol C-22 desaturase (2)
